Oxidoreductases: acting on paired donors, with incorporation or reduction of molecular oxygen. The oxygen incorporated need not be derived from O2 (EC 1.14) in the metabolic network seed_Seed122586_1 of Neisseria meningitidis serogroup B (strain ATCC BAA-335 / MC58)

- 2-Octaprenyl-3-methyl-6-methoxy-1,4-benzoquinone ,NADPH2:oxygen oxidoreductase (rxn04139): NADPH + 2-methoxy-5-methyl-6-all-trans-octaprenyl-1,4-benzoquinone + O2 => 3-demethylubiquinol-8 + NADP(+) + H2O [cytoplasm]. Genes: peg.306. EC 1.14.13.-
- R04987 (rxn03394): 2-all-trans-octaprenylphenol + NADPH + H(+) + O2 => 3-(all-trans-octaprenyl)benzene-1,2-diol + NADP(+) + H2O [cytoplasm]. Genes: peg.537. EC 1.14.13.240
